FMN biosynthesis in Burkholderia lata

Class: Cofactor biosynthesis. Proteins placed by automatic annotation (unreviewed entries).

Sub-pathway: FMN from riboflavin (ATP route)
Step 1 of 1: riboflavin kinase (EC 2.7.1.26); FAD synthase (EC 2.7.7.2). Genes: Bcep18194_A5843 (Q39DM9)
  riboflavin + ATP = FMN + ADP + H(+) [RHEA:14357]
  FMN + ATP + H(+) = FAD + diphosphate [RHEA:17237]
